A KEGG organism pathway
Organism: Frigidibacter mobilis (Prokaryotes > Bacteria > Alphaproteobacteria > Frigidibacter)
Genes are placed on KEGG's reference pathway by orthology. The organism may not use every step.

Reactions:
  epsilon-Caprolactone => 6-Hydroxyhexanoic acid. epsilon-Caprolactone + H2O <=> 6-Hydroxyhexanoic acid (R03751, EC 3.1.1.83). Catalysed by epsilon-lactone hydrolase: AKL17_0614.
  5-Carboxy-2-pentenoyl-CoA => (3S)-3-Hydroxyadipyl-CoA. 5-Carboxy-2-pentenoyl-CoA + H2O <=> (3S)-3-Hydroxyadipyl-CoA (R06942, EC 4.2.1.17). Catalysed by 3-hydroxyacyl-CoA dehydrogenase / enoyl-CoA hydratase / 3-hydroxybutyryl-CoA epimerase: AKL17_3430.
  (3S)-3-Hydroxyadipyl-CoA => 3-Oxoadipyl-CoA. (3S)-3-Hydroxyadipyl-CoA + NAD+ <=> 3-Oxoadipyl-CoA + NADH + H+ (R06941, EC 1.1.1.35). Catalysed by 3-hydroxyacyl-CoA dehydrogenase / enoyl-CoA hydratase / 3-hydroxybutyryl-CoA epimerase: AKL17_3430.
  Cyclohexane => Cyclohexanol. Cyclohexane + Oxygen + NADH + H+ <=> Cyclohexanol + NAD+ + H2O (R06945, EC 1.14.15.3). Catalysed by alkane 1-monooxygenase: AKL17_2723, AKL17_4608, AKL17_4362.

The pathway described above: Caprolactam degradation - Frigidibacter mobilis
KEGG pathway daa00930
Class: Metabolism > Xenobiotics biodegradation and metabolism
